Protein export - Actomonas aquatica
KEGG pathway aaqw03060
Organism: Actomonas aquatica (Prokaryotes > Bacteria > Verrucomicrobiota > Actomonas)
Derived from the reference map by orthology, which does not show that the pathway is active here.
Only part of this genome's gene assignments is listed here.
Class: Genetic Information Processing > Folding, sorting and degradation

Genes
* ffs (K1X11_007525): signal recognition particle 4.5S RNA [K01983]
* secE (K1X11_009715): preprotein translocase subunit SecE [K03073]
* secG (K1X11_002210): preprotein translocase subunit SecG [K03075]
* secY (K1X11_009555): preprotein translocase subunit SecY [K03076]
* lepB (K1X11_020380): signal peptidase I [K03100; EC 3.4.21.89]
* lspA (K1X11_005550): signal peptidase II [K03101; EC 3.4.23.36]
* ffh (K1X11_002170): signal recognition particle subunit SRP54 [K03106; EC 3.6.5.4]
* ftsY (K1X11_018760): fused signal recognition particle receptor [K03110]
* tatA (K1X11_010590): sec-independent protein translocase protein TatA [K03116]
* tatA (K1X11_021545): sec-independent protein translocase protein TatA [K03116]
* tatC (K1X11_007970): sec-independent protein translocase protein TatC [K03118]
* yajC (K1X11_006415): preprotein translocase subunit YajC [K03210]
* yidC (K1X11_016255): YidC/Oxa1 family membrane protein insertase [K03217]
* secD (K1X11_006410): SecD/SecF fusion protein [K12257]
